KDO(2)-lipid A biosynthesis in Halomonas daqiaonensis

Class: Glycolipid biosynthesis. Proteins placed by automatic annotation (unreviewed entries).

Sub-pathway: KDO(2)-lipid A from CMP-3-deoxy-D-manno-octulosonate and lipid IV(A)
Step 3 of 4: Kdo2-lipid IVA acyltransferase (EC 2.3.1.241). Genes: lpxL (SAMN04488129_106130, A0A1H7M4T0)
  an alpha-Kdo-(2->4)-alpha-Kdo-(2->6)-lipid IVA + a fatty acyl-[ACP] = an alpha-Kdo-(2->4)-alpha-Kdo-(2->6)-(acyl)-lipid IVA + holo-[ACP] [RHEA:69396]

Not placed at a step:
Other members. Genes: acpP (SAMN04488129_103151, A0A1H7IQY8)
